# Solute transport > carrier-mediated transport > MFS superfamily > OCT family > nicotinate transporter (NiaP)

Organism: Spirodela polyrhiza
Source: MapMan bin assignment (MapMan store resource 545)

Genes assigned to this bin (1):
- spipo10g0000500

Identifier: 24.2.2.3.1
Parent bin: Solute transport > carrier-mediated transport > MFS superfamily > OCT family
